Triacylglycerol biosynthesis in Marinobacter similis

Class: Glycerolipid metabolism. Proteins placed by automatic annotation (unreviewed entries).

Member: diacylglycerol O-acyltransferase (EC 2.3.1.20). Genes: AU14_04110 (W5YGT0), AU14_07515 (W5YI42), AU14_14040 (W5YJQ4), AU14_03885 (W5YNM6), AU14_04860 (W5YNY2)
  an acyl-CoA + a 1,2-diacyl-sn-glycerol = a triacyl-sn-glycerol + CoA [RHEA:10868]
